Hepatitis C - Capra hircus (goat)
KEGG pathway chx05160
Organism: Capra hircus (goat) (Eukaryotes > Animals > Mammals > Artiodactyla)
The steps and any description are KEGG's general ones. This genome's genes are matched to them by orthology.
Class: Human Diseases > Infectious disease: viral

Hepatitis C virus (HCV) is a major cause of chronic liver disease. The HCV employ several strategies to perturb host cell immunity. After invasion, HCV RNA genome functions directly as an mRNA in the cytoplasm of the host cell and forms membrane-associated replication complexes along with non-structural proteins. Viral RNA can trigger the RIG-I pathway and interferon production during this process. Translated HCV protein products regulate immune response to inhibit the action of interferon. HCV core and NS5A proteins appear to be the most important molecules with regulatory functions that modulate transcription, cellular proliferation, and apoptosis.

## Interactions and regulation (reference wiring, genes placed by orthology)
Key: -> activation, -| inhibition, => induced expression, =| repressed expression, --- binding, -+- dissociation, ..> indirect effect, -/- lost interaction, ... state change.
2-5A -> 102186893 [OAS]/102190983 [OAS]; RNASEL
RIGI -> MAVS
MAVS -> CHUK/IKBKB/IKBKG (indirect effect)
MAVS --- TRAF3
TRAF3 -> the complex of TBK1 + IKBKE (indirect effect)
the complex of TBK1 + IKBKE -> IRF3/IRF7 (phosphorylation)
IRF3/IRF7 => IFNA group (IFNA, 102174842 [IFNA], 102179943 [IFNA], 102180761 [IFNA], 102181299 [IFNA], 108633160 [IFNA], 108635529 [IFNA], 108636621 [IFNA], 108636627 [IFNA], 102181595 [IFNB], 102181867 [IFNB], 102189208 [IFNB], 108633243 [IFNB], 108636544 [IFNB], 108636629 [IFNB], 108636632 [IFNB], 108636634 [IFNB]); IFNG; TNF; CXCL10
CHUK/IKBKB/IKBKG phosphorylates NFKBIA
NFKB1/RELA -+- NFKBIA
NFKB1/RELA => TNF; CXCL10
EIF2AK2 -> 102168687 [IFIT1]; EIF2S1
EIF2AK2 -> CHUK/IKBKB/IKBKG (phosphorylation)
102168687 [IFIT1] -| EIF3E
TLR3 -> TICAM1
TICAM1 -> TRAF3; the complex of TRAF6 + RIPK1
IFNA group -> the complex of IFNAR1 + IFNAR2
the complex of IFNAR1 + IFNAR2 --- JAK1/TYK2
JAK1/TYK2 -> STAT1/STAT2 (phosphorylation)
STAT1/STAT2 --- IRF9
IRF9 => 102186893 [OAS]/102190983 [OAS]; EIF2AK2; 102168687 [IFIT1]; IRF7; MX1/MX2; RSAD2
SOCS3 -| STAT1/STAT2
EGF -> EGFR
EGFR --- GRB2
GRB2 --- SOS2/SOS1
SOS2/SOS1 -> HRAS/KRAS/NRAS
HRAS/KRAS/NRAS -> BRAF/RAF1/ARAF
BRAF/RAF1/ARAF -> MAP2K1/MAP2K2
MAP2K1/MAP2K2 -> MAPK1/MAPK3 (phosphorylation)
PIK3R2 group (PIK3R2, PIK3R3, PIK3R1, PIK3CA, PIK3CD, PIK3CB) -> Phosphatidylinositol-3,4,5-trisphosphate
Phosphatidylinositol-3,4,5-trisphosphate -> AKT1/AKT3/AKT2 (phosphorylation)
AKT1/AKT3/AKT2 -| GSK3B; BAD; CDKN1A (phosphorylation)
GSK3B -| CTNNB1
PPP2R1B group (PPP2R1B, PPP2R1A, PPP2R2B, PPP2R2A, PPP2R2C, PPP2CA, PPP2CB, 108637886 [PPP2C]) -| STAT1/STAT2 (indirect effect)
PIAS1 -| STAT1/STAT2
YWHAB group (YWHAB, YWHAZ, YWHAQ, YWHAE, YWHAH, YWHAG) -| BRAF/RAF1/ARAF
TNF -> TNFRSF1A
TNFRSF1A --- TRADD
TRADD -> TRAF2; FADD
TRAF2 -> CHUK/IKBKB/IKBKG (indirect effect)
CHUK/IKBKB/IKBKG -> NFKBIA
FADD -> CASP8
CASP8 -> BID; CASP3
BID -> BAX; BAK1
BAK1 -> 102173997 [CYC]/106501717 [CYC]
102173997 [CYC]/106501717 [CYC] -> CASP9
CASP9 -> CASP3
BAX -> 102173997 [CYC]/106501717 [CYC]
TP53 => CDKN1A
CDKN1A -| CDK2/CDK4/CDK6
CDK2/CDK4/CDK6 -> RB1
RB1 -+- E2F1/E2F2/E2F3
PSME3 -> the complex of 108634606 [RXRA] + NR1H3
the complex of 108634606 [RXRA] + NR1H3 => CCND1; CDK4; MYC
the complex of 108634606 [RXRA] + PPARA => CCND1; CDK4; MYC
FASLG -> FAS
FAS -> FADD
CFLAR -| CASP8
APAF1 --- CASP9

## Genes
PIK3CA (102168391): phosphatidylinositol 4,5-bisphosphate 3-kinase catalytic subunit alpha isoform [K00922; EC 2.7.1.153]
PIK3CD (102177551): phosphatidylinositol 4,5-bisphosphate 3-kinase catalytic subunit delta isoform isoform X1 [K00922; EC 2.7.1.153]
PIK3CB (102185042): phosphatidylinositol 4,5-bisphosphate 3-kinase catalytic subunit beta isoform [K00922; EC 2.7.1.153]
RNASEL (102191823): LOW QUALITY PROTEIN: 2-5A-dependent ribonuclease [K01165]
APAF1 (102188830): apoptotic protease-activating factor 1 [K02084]
CDK4 (102171306): cyclin-dependent kinase 4 [K02089; EC 2.7.11.22]
CDK6 (102180182): cyclin-dependent kinase 6 [K02091; EC 2.7.11.22]
CTNNB1 (102191742): catenin beta-1 [K02105]
BAD (102189930): bcl2-associated agonist of cell death [K02158]
BAX (100846984): apoptosis regulator BAX isoform X3 [K02159]
CASP3 (102177031): caspase-3 [K02187; EC 3.4.22.56]
CDK2 (100860751): cyclin-dependent kinase 2 [K02206; EC 2.7.11.22]
FADD (102170760): FAS-associated death domain protein [K02373]
NFKB1 (102175660): nuclear factor NF-kappa-B p105 subunit isoform X1 [K02580]
PIK3R2 (102170135): phosphatidylinositol 3-kinase regulatory subunit beta isoform X1 [K02649]
PIK3R3 (102179343): phosphatidylinositol 3-kinase regulatory subunit gamma [K02649]
PIK3R1 (102188710): phosphatidylinositol 3-kinase regulatory subunit alpha isoform X1 [K02649]
HRAS (102186668): GTPase HRas isoform X1 [K02833]
RIPK1 (102178407): receptor-interacting serine/threonine-protein kinase 1 isoform X1 [K02861; EC 2.7.11.1]
GSK3B (102176363): glycogen synthase kinase-3 beta isoform X1 [K03083; EC 2.7.11.26]
SOS2 (102184154): son of sevenless homolog 2 [K03099]
SOS1 (102185660): son of sevenless homolog 1 isoform X1 [K03099]
TNF (100861232): tumor necrosis factor [K03156]
TNFRSF1A (102190310): tumor necrosis factor receptor superfamily member 1A [K03158]
TRADD (102180248): tumor necrosis factor receptor type 1-associated DEATH domain protein isoform X1 [K03171]
TRAF2 (102184255): TNF receptor-associated factor 2 isoform X1 [K03173; EC 2.3.2.27]
TRAF3 (102171742): TNF receptor-associated factor 3 [K03174]
TRAF6 (102172830): TNF receptor-associated factor 6 isoform X1 [K03175; EC 2.3.2.27]
EIF2S1 (100861133): eukaryotic translation initiation factor 2 subunit 1 [K03237]
EIF3E (102188690): translation initiation factor 3 subunit E [K03250]
PPP2R1B (102170070): serine/threonine-protein phosphatase 2A 65 kDa regulatory subunit A beta isoform isoform X1 [K03456]
PPP2R1A (102182533): serine/threonine-protein phosphatase 2A 65 kDa regulatory subunit A alpha isoform [K03456]
PPP2R2B (102170971): serine/threonine-protein phosphatase 2A 55 kDa regulatory subunit B beta isoform isoform X2 [K04354]
PPP2R2A (102181952): serine/threonine-protein phosphatase 2A 55 kDa regulatory subunit B alpha isoform isoform X1 [K04354]
PPP2R2C (102188298): protein phosphatase 2, regulatory subunit B, gamma isoform X1 [K04354]
EGF (106502173): LOW QUALITY PROTEIN: pro-epidermal growth factor [K04357]
EGFR (102172767): epidermal growth factor receptor [K04361; EC 2.7.10.1]
GRB2 (102170356): growth factor receptor-bound protein 2 [K04364]
BRAF (102174360): serine/threonine-protein kinase B-raf isoform X1 [K04365; EC 2.7.11.1]
RAF1 (108638619): RAF proto-oncogene serine/threonine-protein kinase [K04366; EC 2.7.11.1]
MAP2K1 (102190520): dual specificity mitogen-activated protein kinase kinase 1 isoform X4 [K04368; EC 2.7.12.2]
MAP2K2 (102175285): dual specificity mitogen-activated protein kinase kinase 2 [K04369; EC 2.7.12.2]
MAPK1 (102186040): mitogen-activated protein kinase 1 [K04371; EC 2.7.11.24]
MAPK3 (102188824): mitogen-activated protein kinase 3 [K04371; EC 2.7.11.24]
MYC (102171262): myc proto-oncogene protein [K04377]
PPP2CA (102175016): serine/threonine-protein phosphatase 2A catalytic subunit alpha isoform [K04382; EC 3.1.3.16]
PPP2CB (102182013): serine/threonine-protein phosphatase 2A catalytic subunit beta isoform [K04382; EC 3.1.3.16]
108637886: serine/threonine-protein phosphatase 2A catalytic subunit beta isoform [K04382; EC 3.1.3.16]
FASLG (102178753): tumor necrosis factor ligand superfamily member 6 [K04389]
FAS (102180451): tumor necrosis factor receptor superfamily member 6 precursor [K04390]
CASP8 (102169919): caspase-8 isoform X1 [K04398; EC 3.4.22.61]
CASP9 (102174681): caspase-9 [K04399; EC 3.4.22.62]
TP53 (102169621): cellular tumor antigen p53 [K04451]
AKT1 (100860904): RAC-alpha serine/threonine-protein kinase [K04456; EC 2.7.11.1]
AKT3 (102174051): RAC-gamma serine/threonine-protein kinase isoform X1 [K04456; EC 2.7.11.1]
AKT2 (102187521): RAC-beta serine/threonine-protein kinase [K04456; EC 2.7.11.1]
CHUK (102181262): inhibitor of nuclear factor kappa-B kinase subunit alpha isoform X1 [K04467; EC 2.7.11.10]
CCND1 (102169650): G1/S-specific cyclin-D1 [K04503]
IFNG (100860815): interferon gamma precursor [K04687]
STAT3 (102186154): signal transducer and activator of transcription 3 [K04692]
IRF9 (102190231): interferon regulatory factor 9 isoform X1 [K04693]
SOCS3 (102187711): suppressor of cytokine signaling 3 [K04696]
PIAS1 (102171156): E3 SUMO-protein ligase PIAS1 isoform X1 [K04706; EC 2.3.2.-]
CFLAR (100860786): CASP8 and FADD-like apoptosis regulator [K04724]
BID (102176106): BH3-interacting domain death agonist [K04726]
NFKBIA (102169137): NF-kappa-B inhibitor alpha [K04734]
RELA (102174096): transcription factor p65 [K04735]
IFNAR1 (102191552): interferon alpha/beta receptor 1 [K05130]
IFNAR2 (102175057): interferon alpha/beta receptor 2 isoform X1 [K05131]
TLR3 (102182757): toll-like receptor 3 isoform X1 [K05401]
TBK1 (102181474): serine/threonine-protein kinase TBK1 [K05410; EC 2.7.11.10]
IRF3 (102171811): interferon regulatory factor 3 isoform X1 [K05411]
IFNA (100860850): interferon-alpha precursor [K05414]
102174842: interferon alpha [K05414]
102179943: interferon alpha [K05414]
102180761: interferon alpha [K05414]
102181299: interferon alpha [K05414]
108633160: interferon alpha [K05414]
108635529: interferon alpha [K05414]
108636621: interferon alpha [K05414]
108636627: interferon alpha [K05414]
102181595: interferon beta [K05415]
102181867: interferon beta [K05415]
102189208: interferon beta [K05415]
108633243: interferon beta [K05415]
108636544: interferon beta [K05415]
108636629: interferon beta [K05415]
108636632: interferon beta [K05415]
108636634: interferon beta [K05415]
TICAM1 (102170774): TIR domain-containing adapter molecule 1 [K05842]
CLDN4 (102170379): claudin-4 [K06087]
CLDN2 (102172421): claudin-2 [K06087]
CLDN23 (102173066): claudin-23 [K06087]
CLDN10 (102174403): claudin-10 isoform X1 [K06087]
CLDN12 (102175266): claudin-12 [K06087]
CLDN20 (102176608): claudin-20 [K06087]
CLDN19 (102177119): claudin-19 [K06087]
CLDN11 (102177753): claudin-11 [K06087]
CLDN15 (102178033): claudin-15 isoform X1 [K06087]
CLDN3 (102178787): claudin-3 [K06087]
CLDN14 (102179140): claudin-14 [K06087]
CLDN25 (102179399): putative claudin-25 [K06087]
CLDN8 (102182828): claudin-8 [K06087]
CLDN17 (102183102): claudin-17 [K06087]
102186369: claudin [K06087]
CLDN24 (102186657): claudin [K06087]
CLDN6 (102187730): claudin-6 [K06087]
CLDN9 (102188006): claudin-9 [K06087]
CLDN18 (102188714): claudin-18 isoform X2 [K06087]
CLDN7 (102188896): claudin-7 [K06087]
CLDN16 (102189431): LOW QUALITY PROTEIN: claudin-16 [K06087]
CLDN1 (102189710): claudin-1 [K06087]
CLDN34 (108634307): claudin-34 [K06087]
CLDN5 (108634709): claudin-5 [K06087]
OCLN (102185782): occludin isoform X1 [K06088]
CD81 (100860811): CD81 antigen [K06508]
RB1 (102183886): retinoblastoma-associated protein [K06618]
E2F3 (102169535): transcription factor E2F3 isoform X1 [K06620]
CDKN1A (102179898): cyclin-dependent kinase inhibitor 1 [K06625]
YWHAE (102177369): 14-3-3 protein epsilon isoform X1 [K06630]
PSME3 (102191267): proteasome activator complex subunit 3 [K06698]
IKBKB (102177406): inhibitor of nuclear factor kappa-B kinase subunit beta isoform X1 [K07209; EC 2.7.11.10]
IKBKG (102171591): NF-kappa-B essential modulator isoform X1 [K07210]
IKBKE (102183809): inhibitor of nuclear factor kappa-B kinase subunit epsilon isoform X1 [K07211; EC 2.7.11.10]
PPARA (100861393): peroxisome proliferator-activated receptor alpha isoform X1 [K07294]
KRAS (102172519): GTPase KRas isoform X1 [K07827]
NRAS (102187180): GTPase NRas [K07828]
108634606: retinoic acid receptor RXR-alpha [K08524]
NR1H3 (100860906): oxysterols receptor LXR-alpha [K08536]
102173997: cytochrome c [K08738]
106501717: cytochrome c [K08738]
ARAF (102169370): serine/threonine-protein kinase A-Raf isoform X1 [K08845; EC 2.7.11.1]
E2F2 (102186169): transcription factor E2F2 [K09389]
IRF7 (106503773): interferon regulatory factor 7 [K09447]
JAK1 (102182846): tyrosine-protein kinase JAK1 [K11217; EC 2.7.10.2]
TYK2 (102188492): non-receptor tyrosine-protein kinase TYK2 [K11219; EC 2.7.10.2]
STAT1 (102189170): signal transducer and activator of transcription 1-alpha/beta [K11220]
STAT2 (102190301): signal transducer and activator of transcription 2 [K11221]
LDLR (102186579): low-density lipoprotein receptor [K12473]
RIGI (102183788): probable ATP-dependent RNA helicase DDX58 [K12646; EC 5.6.2.6]
MAVS (102178286): mitochondrial antiviral-signaling protein isoform X1 [K12648]
CXCL10 (100860873): C-X-C motif chemokine 10 precursor [K12671]
SCARB1 (102178475): scavenger receptor class B member 1 isoform X1 [K13885]
BAK1 (102170562): bcl-2 homologous antagonist/killer [K14021]
102186893: 2'-5'-oligoadenylate synthase 2 [K14216; EC 2.7.7.84]
102190983: 2'-5'-oligoadenylate synthase 1 isoform X3 [K14216; EC 2.7.7.84]
102168687: interferon-induced protein with tetratricopeptide repeats 1 [K14217]
MX1 (102188635): interferon-induced GTP-binding protein Mx1 [K14754]
MX2 (108636422): interferon-induced GTP-binding protein Mx2 [K14754]
RSAD2 (102190797): radical S-adenosyl methionine domain-containing protein 2 [K15045]
EIF2AK2 (102171521): interferon-induced, double-stranded RNA-activated protein kinase isoform X1 [K16195; EC 2.7.11.1]
YWHAB (102172459): 14-3-3 protein beta/alpha [K16197]
YWHAZ (102175223): 14-3-3 protein zeta/delta [K16197]
YWHAQ (102186877): 14-3-3 protein theta [K16197]
YWHAH (102174417): 14-3-3 protein eta [K16198]
YWHAG (102182657): 14-3-3 protein gamma [K16198]
E2F1 (102173018): transcription factor E2F1 [K17454]
